Organism: Desulfovibrio psychrotolerans. Proteins placed by automatic annotation (unreviewed entries).

Sub-pathway: AMP from IMP
Step 1 of 2: adenylosuccinate synthase (EC 6.3.4.4). Genes: purA (DSM19430T_11180, A0A7J0BTX1)
  IMP + L-aspartate + GTP = N(6)-(1,2-dicarboxyethyl)-AMP + GDP + phosphate + 2 H(+) [RHEA:15753]
Step 2 of 2: adenylosuccinate lyase (EC 4.3.2.2). Genes: purB (DSM19430T_07260, A0A7J0BS83)
  N(6)-(1,2-dicarboxyethyl)-AMP = fumarate + AMP [RHEA:16853]
  (2S)-2-[5-amino-1-(5-phospho-beta-D-ribosyl)imidazole-4-carboxamido]succinate = 5-amino-1-(5-phospho-beta-D-ribosyl)imidazole-4-carboxamide + fumarate [RHEA:23920]

Pathway: AMP biosynthesis via de novo pathway (purine metabolism) in Desulfovibrio psychrotolerans.
